L-leucine biosynthesis in Thermanaerovibrio velox DSM 12556

Class: Amino-acid biosynthesis. Proteins placed by automatic annotation (unreviewed entries).

Sub-pathway: L-leucine from 3-methyl-2-oxobutanoate
Step 1 of 4: 2-isopropylmalate synthase (EC 2.3.3.13). Genes: leuA (TheveDRAFT_0185, H0UNG2)
  3-methyl-2-oxobutanoate + acetyl-CoA + H2O = (2S)-2-isopropylmalate + CoA + H(+) [RHEA:21524]
Step 2 of 4: 3-isopropylmalate dehydratase (EC 4.2.1.33). Genes: leuD (TheveDRAFT_0183, H0UNG0), leuC (TheveDRAFT_0184, H0UNG1), leuD (TheveDRAFT_0394, H0UPL2), leuC (TheveDRAFT_0395, H0UPL3), leuD (TheveDRAFT_0396, H0UPL4)
  (2R,3S)-3-isopropylmalate = (2S)-2-isopropylmalate [RHEA:32287]
Step 4 of 4: branched-chain-amino-acid transaminase (EC 2.6.1.42). Genes: ilvE (TheveDRAFT_0180, H0UNF7)
  L-leucine + 2-oxoglutarate = 4-methyl-2-oxopentanoate + L-glutamate [RHEA:18321]
  L-isoleucine + 2-oxoglutarate = (S)-3-methyl-2-oxopentanoate + L-glutamate [RHEA:24801]
  L-valine + 2-oxoglutarate = 3-methyl-2-oxobutanoate + L-glutamate [RHEA:24813]
